A KEGG organism pathway
Organism: Limnospira fusiformis (Prokaryotes > Bacteria > Cyanobacteriota > Limnospira)
The steps and any description are KEGG's general ones. This genome's genes are matched to them by orthology.

Reactions:
L-Formylkynurenine => L-Kynurenine. L-Formylkynurenine + H2O <=> Formate + L-Kynurenine (R01959, EC 3.5.1.9). Catalysed by arylformamidase: HFV01_28200.
Indole-3-acetaldehyde => Indole-3-acetate. Indole-3-acetaldehyde + NAD+ + H2O <=> Indole-3-acetate + NADH + H+ (R02678, EC 1.2.1.3). Catalysed by aldehyde dehydrogenase (NAD+): HFV01_30410.
Formylanthranilate => Anthranilate. Formylanthranilate + H2O <=> Formate + Anthranilate (R00988, EC 3.5.1.9). Catalysed by arylformamidase: HFV01_28200.
2-Oxoadipate => Glutaryl-CoA. 2-Oxoadipate + CoA + NAD+ <=> Glutaryl-CoA + CO2 + NADH + H+ (R01933, EC 1.2.1.-). Catalysed by dihydrolipoyl dehydrogenase: lpdA (HFV01_11370).
Acetoacetyl-CoA => Acetyl-CoA. 2 Acetyl-CoA <=> CoA + Acetoacetyl-CoA (R00238, EC 2.3.1.9). Catalysed by acetyl-CoA C-acetyltransferase: HFV01_02930.
5-Hydroxy-N-formylkynurenine => 5-Hydroxykynurenine. 5-Hydroxy-N-formylkynurenine + H2O <=> 5-Hydroxykynurenine + Formate (R04911, EC 3.5.1.9). Catalysed by arylformamidase: HFV01_28200.
5-Hydroxyindoleacetaldehyde => 5-Hydroxyindoleacetate. 5-Hydroxyindoleacetaldehyde + NAD+ + H2O <=> 5-Hydroxyindoleacetate + H+ + NADH (R04903, EC 1.2.1.3). Catalysed by aldehyde dehydrogenase (NAD+): HFV01_30410.

The pathway described above: Tryptophan metabolism - Limnospira fusiformis
KEGG pathway lfs00380
Class: Metabolism > Amino acid metabolism
